(R)-pantothenate biosynthesis in Virgibacillus necropolis

Class: Cofactor biosynthesis. Proteins placed by automatic annotation (unreviewed entries).

Sub-pathway: (R)-pantoate from 3-methyl-2-oxobutanoate
Step 1 of 2: 3-methyl-2-oxobutanoate hydroxymethyltransferase (EC 2.1.2.11). Genes: panB (CFK40_11155, A0A221MCW2)
  (6R)-5,10-methylene-5,6,7,8-tetrahydrofolate + 3-methyl-2-oxobutanoate + H2O = 2-dehydropantoate + (6S)-5,6,7,8-tetrahydrofolate [RHEA:11824]
Step 2 of 2: 2-dehydropantoate 2-reductase (EC 1.1.1.169). Genes: CFK40_12985 (A0A221MDZ6), CFK40_20270 (A0A221MHT6)
  (R)-pantoate + NADP(+) = 2-dehydropantoate + NADPH + H(+) [RHEA:16233]

Sub-pathway: beta-alanine from L-aspartate
Step 1 of 1: aspartate 1-decarboxylase (EC 4.1.1.11). Genes: panD (CFK40_05580, A0A221MA50), panD (CFK40_11165, A0A221MD41)
  L-aspartate + H(+) = beta-alanine + CO2 [RHEA:19497]

Sub-pathway: (R)-pantothenate from (R)-pantoate and beta-alanine
Step 1 of 1: pantoate--beta-alanine ligase (AMP-forming) (EC 6.3.2.1). Genes: panC (CFK40_11160, A0A221MD78)
  (R)-pantoate + beta-alanine + ATP = (R)-pantothenate + AMP + diphosphate + H(+) [RHEA:10912]
